UDP-alpha-D-glucuronate biosynthesis in Terrilactibacillus tamarindi

Class: Nucleotide-sugar biosynthesis. Proteins placed by automatic annotation (unreviewed entries).

Sub-pathway: UDP-alpha-D-glucuronate from UDP-alpha-D-glucose
Step 1 of 1: UDP-glucose 6-dehydrogenase (EC 1.1.1.22). Genes: GMB86_07500 (A0A6N8CNW7), GMB86_09120 (A0A6N8CV96)
  UDP-alpha-D-glucose + 2 NAD(+) + H2O = UDP-alpha-D-glucuronate + 2 NADH + 3 H(+) [RHEA:23596]
